MapMan bin: DNA damage response > homologous recombination repair (HR) > BRCC DNA-damage response complex > component BRCC45
Species: Pisum sativum
Database: MapMan bin assignment (PLAZA 5.0)
Identifier: 14.3.2.3
Parent bin: DNA damage response > homologous recombination repair (HR) > BRCC DNA-damage response complex

Genes assigned to this bin (1):
- Psat1g169520
